Pentose phosphate pathway in Bacillus aidingensis DSM 18341
Subsystem of EMBL GEMs Bacillus aidingensis DSM 18341, a genome-scale metabolic model of Bacillus aidingensis DSM 18341. It holds 11 reactions and 13 genes.
The model file names no subsystems; reactions are grouped by the subsystem or pathway that their identifiers have in BiGG, VMH, KEGG or MetaCyc, so a group may be only a fragment of its pathway.

1. 2-dehydro-3-deoxy-phosphogluconate aldolase, EC 4.1.2.55
   2-Dehydro-3-deoxy-D-gluconate 6-phosphate → Glyceraldehyde 3-phosphate + Pyruvate  (cytosol)
   Genes: WP_026699609.1

2. Transaldolase, EC 2.2.1.2
   Glyceraldehyde 3-phosphate + Sedoheptulose 7-phosphate ⇌ D-Erythrose 4-phosphate + D-Fructose 6-phosphate  (cytosol)
   Genes: WP_026701820.1

3. Sedoheptulose 1,7-bisphosphate D-glyceraldehyde-3-phosphate-lyase, EC 4.1.2.13
   Sedoheptulose 1,7-bisphosphate ⇌ Dihydroxyacetone phosphate + D-Erythrose 4-phosphate  (cytosol)
   Genes: WP_026699564.1

4. Transketolase, EC 2.2.1.1
   D-Erythrose 4-phosphate + D-Xylulose 5-phosphate ⇌ D-Fructose 6-phosphate + Glyceraldehyde 3-phosphate  (cytosol)
   Genes: WP_035710813.1

5. Transketolase, EC 2.2.1.1
   Alpha-D-Ribose 5-phosphate + D-Xylulose 5-phosphate ⇌ Glyceraldehyde 3-phosphate + Sedoheptulose 7-phosphate  (cytosol)
   Genes: WP_035710813.1

6. Phosphofructokinase (s7p), EC 2.7.1.11
   ATP + Sedoheptulose 7-phosphate → ADP + H+ + Sedoheptulose 1,7-bisphosphate  (cytosol)
   Genes: WP_051301984.1

7. Sedoheptulose-bisphosphatase, EC 3.1.3.37
   H2O + Sedoheptulose 1,7-bisphosphate → Phosphate + Sedoheptulose 7-phosphate  (cytosol)
   Genes: WP_026699522.1

8. Glucose 6 phosphate isomerase, EC 5.3.1.9
   D-Glucose 6-phosphate ⇌ Beta D glucose 6 phosphate  (cytosol)
   Genes: WP_026700543.1

9. Phosphogluconate dehydrogenase, EC 1.1.1.44
   6-Phospho-D-gluconate + Nicotinamide adenine dinucleotide phosphate → CO2 + Nicotinamide adenine dinucleotide phosphate - reduced + D-Ribulose 5-phosphate  (cytosol)
   Genes: WP_026701218.1

10. Ribulose 5-phosphate 3-epimerase, EC 5.1.3.1
   D-Ribulose 5-phosphate ⇌ D-Xylulose 5-phosphate  (cytosol)
   Genes: WP_026701018.1 or WP_026701198.1

11. Ribose-5-phosphate isomerase, EC 5.3.1.6
   Alpha-D-Ribose 5-phosphate ⇌ D-Ribulose 5-phosphate  (cytosol)
   Genes: WP_026699523.1 or WP_026699702.1 or WP_026701837.1